Chorismate biosynthesis in Desulfovibrio intestinalis

Class: Metabolic intermediate biosynthesis. Proteins placed by automatic annotation (unreviewed entries).

Sub-pathway: chorismate from D-erythrose 4-phosphate and phosphoenolpyruvate
Step 3 of 7: 3-dehydroquinate dehydratase (EC 4.2.1.10). Genes: aroQ (HNQ38_001517, A0A7W8FG59)
  3-dehydroquinate = 3-dehydroshikimate + H2O [RHEA:21096]
Step 4 of 7: shikimate dehydrogenase (NADP(+)) (EC 1.1.1.25). Genes: aroE (HNQ38_001516, A0A7W8FE62)
  shikimate + NADP(+) = 3-dehydroshikimate + NADPH + H(+) [RHEA:17737]
Step 5 of 7: shikimate kinase (EC 2.7.1.71). Genes: aroK (HNQ38_001596, A0A7W8C354), aroK (HNQ38_002642, A0A7W8FI50)
  shikimate + ATP = 3-phosphoshikimate + ADP + H(+) [RHEA:13121]
Step 6 of 7: 3-phosphoshikimate 1-carboxyvinyltransferase (EC 2.5.1.19). Genes: aroA (HNQ38_002401, A0A7W8FGY1)
  3-phosphoshikimate + phosphoenolpyruvate = 5-O-(1-carboxyvinyl)-3-phosphoshikimate + phosphate [RHEA:21256]
Step 7 of 7: chorismate synthase (EC 4.2.3.5). Genes: aroC (HNQ38_002695, A0A7W8C546)
  5-O-(1-carboxyvinyl)-3-phosphoshikimate = chorismate + phosphate [RHEA:21020]
